One subsystem of EMBL GEMs Flavobacterium hydatis DSM 2063, a genome-scale metabolic model of Flavobacterium hydatis DSM 2063: 17 reactions and 4 genes.
The model file names no subsystems; reactions are grouped by the subsystem or pathway that their identifiers have in BiGG, VMH, KEGG or MetaCyc, so a group may be only a fragment of its pathway.

- 4-Hydroxybenzaldehyde [extracellular space] <=> 4-Hydroxybenzaldehyde [periplasm]. 4-hydroxybenzaldehyde transport via diffusion (extracellular to periplasm), encoded by WP_035619421.1 or WP_035623550.1.
- 4-Hydroxybenzoate [extracellular space] <=> 4-Hydroxybenzoate [periplasm]. 4-Hydroxybenzoate transport (extracellular), encoded by WP_035619421.1 or WP_035623550.1.
- Arsenate [extracellular space] <=> Arsenate [periplasm]. Arsenate transporter (extracellular to periplasm), encoded by WP_035619421.1 or WP_035623550.1.
- Benzaldehyde [periplasm] <=> Benzaldehyde [extracellular space]. Benzaldehyde transport via diffusion (Extra-organism to periplasm), encoded by WP_035619421.1 or WP_035623550.1.
- Benzoate [extracellular space] <=> Benzoate [periplasm]. Benzoate transport via diffusion (extracellular to periplasm), encoded by WP_035619421.1 or WP_035623550.1.
- Choline sulfate [extracellular space] <=> Choline sulfate [periplasm]. CHOLS LPAREN ex RPAREN, encoded by WP_035621191.1.
- Deoxyadenosine [extracellular space] <=> Deoxyadenosine [periplasm]. Deoxyadenosine transport via diffusion (extracellular to periplasm), no gene assigned.
- Deoxycytidine [extracellular space] <=> Deoxycytidine [periplasm]. Deoxycytidine transport via diffusion (extracellular to periplasm), no gene assigned.
- Deoxyuridine [extracellular space] <=> Deoxyuridine [periplasm]. Deoxyuridine transport via diffusion (extracellular to periplasm), no gene assigned.
- Guanine [extracellular space] <=> Guanine [periplasm]. Guanine transport via diffusion (extracellular to periplasm), encoded by WP_035619421.1 or WP_035623550.1.
- 4-Hydroxyphenylacetate [extracellular space] <=> 4-Hydroxyphenylacetate [periplasm]. 4-hydroxyphenylacetate transport via diffusion (extracellular to periplasm), encoded by WP_035618382.1.
- Isobutyrate [extracellular space] <=> Isobutyrate [periplasm]. Isobutyrate transport via diffusion (extracellular to periplasm), encoded by WP_035619421.1 or WP_035623550.1.
- KDO(2)-lipid IV(A) [periplasm] => KDO(2)-lipid IV(A) [extracellular space]. KDO(2)-lipid IV A transport via vector (periplasm to extracellular), no gene assigned.
- Oxalate [extracellular space] <=> Oxalate [periplasm]. Oxalate:Formate antiporter (extracellular to periplasm), encoded by WP_035619421.1 or WP_035623550.1.
- 1-Propanol [extracellular space] <=> 1-Propanol [periplasm]. Propanol transport via diffusion (extracellular to periplasm), encoded by WP_035619421.1 or WP_035623550.1.
- H+ [periplasm] + Salmochelin-S4-Fe-III [extracellular space] => H+ [cytosol] + Salmochelin-S4-Fe-III [periplasm]. Salmochelin S4 Fe III transport via ton system extracellular, no gene assigned.
- Toluene [extracellular space] <=> Toluene [periplasm]. Toluene  outer membrane porin transport, encoded by WP_035619421.1 or WP_035623550.1.

Subsystem: Transport, Outer Membrane